Cell division > plastid division > plastid separation > regulatory protein (CRL)
Glycine max, MapMan bin assignment (MapMan store resource 533)

Identifier: 13.5.4.2
Parent bin: Cell division > plastid division > plastid separation

Genes assigned to this bin (2):
- LOC100800615 (chromophore lyase CRL, chloroplastic)
- LOC100796592 (chromophore lyase CRL, chloroplastic)
